EMBL GEMs Escherichia vulneris NBRC 102420: Anaplerotic Reactions
Organism: Escherichia vulneris NBRC 102420
8 reactions and 9 genes.
The model file names no subsystems; reactions are grouped by the subsystem or pathway that their identifiers have in BiGG, VMH, KEGG or MetaCyc, so a group may be only a fragment of its pathway.

reaction | equation | compartment | EC | gene rule | PMID
Isocitrate lyase | Isocitrate => Glyoxylate + Succinate | cytosol | 4.1.3.1 | WP_042388953.1 | -
Malate synthase | Acetyl-CoA + Glyoxylate + H2O => Coenzyme A + H+ + L-Malate | cytosol | 2.3.3.9 | WP_042388955.1 | -
Malic enzyme (NAD) | L-Malate + Nicotinamide adenine dinucleotide => CO2 + Nicotinamide adenine dinucleotide - reduced + Pyruvate | cytosol | 1.1.1.39 | WP_042391020.1 | -
Malic enzyme (NADP) | L-Malate + Nicotinamide adenine dinucleotide phosphate => CO2 + Nicotinamide adenine dinucleotide phosphate - reduced + Pyruvate | cytosol | 1.1.1.40 | WP_042389381.1 | -
Inorganic diphosphatase | H2O + Diphosphate => H+ + 2 Phosphate | cytosol | 3.6.1.1 | surE [WP_042387819_1] or WP_042388429.1 or WP_042389311.1 | -
Inorganic triphosphatase | H2O + Inorganic triphosphate => H+ + Phosphate + Diphosphate | cytosol | 3.6.1.25 | surE [WP_042387819_1] or WP_042389311.1 | -
Phosphoenolpyruvate carboxylase | CO2 + H2O + Phosphoenolpyruvate => H+ + Oxaloacetate + Phosphate | cytosol | 4.1.1.31 | WP_042394644.1 | -
Phosphoenolpyruvate carboxykinase | ATP + Oxaloacetate => ADP + CO2 + Phosphoenolpyruvate | cytosol | 4.1.1.49 | WP_042393135.1 | -

Genes: WP_042388953.1, WP_042388955.1, WP_042391020.1, WP_042389381.1, surE, WP_042388429.1, WP_042389311.1, WP_042394644.1, WP_042393135.1